One subsystem of Gut microbiome atlas model msp_1151, a genome-scale metabolic model of unclassified Succinivibrionaceae (metagenomic species pangenome msp_1151): 13 reactions.
The model file names no subsystems; reactions are grouped by the subsystem or pathway that their identifiers have in BiGG, VMH, KEGG or MetaCyc, so a group may be only a fragment of its pathway.

- H2O + GTP => Formamidopyrimidine nucleoside triphosphate in the cytosol. GTP 7,8-8,9-dihydrolase (EC 3.5.4.16), no gene assigned.
- H2O + Formamidopyrimidine nucleoside triphosphate <=> Formate + H+ + 2,5-Diaminopyrimidine nucleoside triphosphate in the cytosol. Formamidopyrimidine nucleoside triphosphate 7,8-8,9-dihydrolase (EC 3.5.4.16), no gene assigned.
- 2,5-Diaminopyrimidine nucleoside triphosphate <=> 2,5-Diamino-6-(5'-triphosphoryl-3',4'-trihydroxy-2'-oxopentyl)- amino-4-oxopyrimidine in the cytosol. GTP 7,8-8,9-dihydrolase (EC 3.5.4.16, 6.-.-.-), no gene assigned.
- 2,5-Diamino-6-(5'-triphosphoryl-3',4'-trihydroxy-2'-oxopentyl)- amino-4-oxopyrimidine => H2O + 7,8-Dihydroneopterin 3'-triphosphate in the cytosol. 2-Amino-4-hydroxy-6-(erythro-1,2,3-trihydroxypropyl) (EC 3.5.4.16), no gene assigned.
- 3 H2O + 7,8-Dihydroneopterin 3'-triphosphate => 3 Phosphate + 3 H+ + Dihydroneopterin in the cytosol. 2-Amino-4-hydroxy-6-(erythro-1,2,3-trihydroxypropyl) (EC 3.1.3.1), no gene assigned.
- Dihydroneopterin <=> Glycolaldehyde + 6-hydroxymethyl dihydropterin in the cytosol. 2-Amino-4-hydroxy-6-(D-erythro-1,2,3-trihydroxypropyl)-7,8- (EC 4.1.2.25), no gene assigned.
- ABEE + 6-hydroxymethyl dihydropterin => H2O + Dihydropteroate in the cytosol. 2-Amino-4-hydroxy-6-hydroxymethyl-7,8-dihydropteridine:4- (EC 2.5.1.15), no gene assigned.
- ATP + L-Glutamate + Dihydropteroate => ADP + Phosphate + H+ + Dihydrofolate in the cytosol. 7,8-dihydropteroate:L-glutamate ligase (ADP-forming) (EC 6.3.2.12, 6.3.2.17), no gene assigned.
- ATP + 6-hydroxymethyl dihydropterin => AMP + 2-Amino-4-hydroxy-6-hydroxymethyl-7-8-dihydropteridinediphosphate in the cytosol. ATP:2-amino-4-hydroxy-6-hydroxymethyl-7,8-dihydropteridine (EC 2.7.6.3), no gene assigned.
- ABEE + 2-Amino-4-hydroxy-6-hydroxymethyl-7-8-dihydropteridinediphosphate => PPi + Dihydropteroate in the cytosol. 2-Amino-4-hydroxy-6-hydroxymethyl-7,8-dihydropteridine- (EC 2.5.1.15), no gene assigned.
- ATP + L-Glutamate + Tetrahydrofolate => ADP + Phosphate + H+ + THF-L-glutamate in the cytosol. Tetrahydrofolate:L-glutamate gamma-ligase (ADP-forming) (EC 6.3.2.17), no gene assigned.
- NADH + H+ + Dihydrobiopterin => NAD + Tetrahydrobiopterin in the cytosol. NADH:6,7-dihydropteridine oxidoreductase (EC 1.5.1.34), no gene assigned.
- NADPH + H+ + Dihydrobiopterin => NADP + Tetrahydrobiopterin in the cytosol. NADPH:6,7-dihydropteridine oxidoreductase (EC 1.5.1.34), no gene assigned.

Subsystem: Folate biosynthesis